Molybdopterin biosynthesis in Caballeronia fortuita

Class: Cofactor biosynthesis. Proteins placed by automatic annotation (unreviewed entries).

Member: molybdopterin synthase (EC 2.8.1.12). Genes: AWB77_06486 (A0A158E5Y3)
  2 [molybdopterin-synthase sulfur-carrier protein]-C-terminal-Gly-aminoethanethioate + cyclic pyranopterin phosphate + H2O = molybdopterin + 2 [molybdopterin-synthase sulfur-carrier protein]-C-terminal Gly-Gly + 2 H(+) [RHEA:26333]
Member: molybdopterin adenylyltransferase (EC 2.7.7.75). Genes: AWB77_04213 (A0A158CLY1)
  molybdopterin + ATP + H(+) = adenylyl-molybdopterin + diphosphate [RHEA:31331]
Member: molybdopterin molybdotransferase (EC 2.10.1.1). Genes: AWB77_04174 (A0A158CIR5), AWB77_06488 (A0A158E865)
  adenylyl-molybdopterin + molybdate = Mo-molybdopterin + AMP + H(+) [RHEA:35047]
Member: GTP 3',8-cyclase (EC 4.1.99.22). Genes: moaA (AWB77_04172, A0A158CK23)
  GTP + AH2 + S-adenosyl-L-methionine = (8S)-3',8-cyclo-7,8-dihydroguanosine 5'-triphosphate + 5'-deoxyadenosine + L-methionine + A + H(+) [RHEA:49576]
Member: cyclic pyranopterin monophosphate synthase (EC 4.6.1.17). Genes: moaC (AWB77_00806, A0A157ZIG3)
  (8S)-3',8-cyclo-7,8-dihydroguanosine 5'-triphosphate = cyclic pyranopterin phosphate + diphosphate [RHEA:49580]
